NAD(+) biosynthesis in Bombella intestini

Class: Cofactor biosynthesis. Proteins placed by automatic annotation (unreviewed entries).

Sub-pathway: iminoaspartate from L-aspartate (oxidase route)
Step 1 of 1: L-aspartate oxidase (EC 1.4.3.16). Genes: AL01_04960 (A0A1S8GQS6)
  L-aspartate + O2 = iminosuccinate + H2O2 [RHEA:25876]

Sub-pathway: nicotinate D-ribonucleotide from quinolinate
Step 1 of 1: nicotinate-nucleotide diphosphorylase (carboxylating) (EC 2.4.2.19). Genes: AL01_04955 (A0A1S8GQS1)
  nicotinate beta-D-ribonucleotide + CO2 + diphosphate = quinolinate + 5-phospho-alpha-D-ribose 1-diphosphate + 2 H(+) [RHEA:12733]

Sub-pathway: deamido-NAD(+) from nicotinate D-ribonucleotide
Step 1 of 1: nicotinate-nucleotide adenylyltransferase (EC 2.7.7.18). Genes: nadD (AL01_08025, A0A1S8GP50)
  nicotinate beta-D-ribonucleotide + ATP + H(+) = deamido-NAD(+) + diphosphate [RHEA:22860]

Sub-pathway: NAD(+) from deamido-NAD(+) (L-Gln route)
Step 1 of 1: NAD(+) synthase (glutamine-hydrolyzing) (EC 6.3.5.1). Genes: nadE (AL01_07960, A0A1S8GP41)
  deamido-NAD(+) + L-glutamine + ATP + H2O = L-glutamate + AMP + diphosphate + NAD(+) + H(+) [RHEA:24384]

Not placed at a step:
Other members. Genes: AL01_04965 (A0A1S8GRD0)
